Lipoprotein biosynthesis (diacylglyceryl transfer) in Methylovulum psychrotolerans

Class: Protein modification. Proteins placed by automatic annotation (unreviewed entries).

Member: phosphatidylglycerol--prolipoprotein diacylglyceryl transferase (EC 2.5.1.145). Genes: lgt (AADEFJLK_01683, A0A2S5CN16)
  L-cysteinyl-[prolipoprotein] + a 1,2-diacyl-sn-glycero-3-phospho-(1'-sn-glycerol) = an S-1,2-diacyl-sn-glyceryl-L-cysteinyl-[prolipoprotein] + sn-glycerol 1-phosphate + H(+) [RHEA:56712]
